A KEGG organism pathway
Organism: Neogale vison (American mink) (Eukaryotes > Animals > Mammals > Carnivora)
The steps and any description are KEGG's general ones. This genome's genes are matched to them by orthology.

Interactions and regulation (reference wiring, genes placed by orthology)
  SEC13/SEC31A/SEC31B binds SEC23A group (SEC23A, SEC23B, SEC24D, SEC24B, SEC24A, SEC24C) and SAR1B/SAR1A.
  PREB activates SAR1B/SAR1A.
  ERO1A/ERO1B activates P4HB group (P4HB, PDIA4, PDIA6, ERP29, TXNDC5).
  BCAP31 binds the complex of SSR1 group (SSR1, SSR2, SSR3, SSR4) + SEC61A2 group (SEC61A2, SEC61A1, SEC61B, SEC61G, 122915635 [SEC61B]).
  SVIP inhibits UBXN4 group (UBXN4, UBXN1, UBXN2A, UBXN6, UBXN8, NSFL1C) and NPLOC4.
  SVIP binds VCP.
  UBXN4 group binds VCP.
  NPLOC4 binds VCP and UFD1.
  EIF2AK3 phosphorylates EIF2S1.
  EIF2AK3 activates NFE2L2.
  EIF2S1 activates ATF4.
  ATF4 activates DDIT3 and PPP1R15A.
  PPP1R15A inhibits EIF2S1 by dephosphorylation.
  DDIT3 inhibits BCL2.
  NFE2L2 activates DDIT3.
  WFS1 inhibits ATF6/ATF6B.
  ATF6/ATF6B activates DDIT3.
  ERN1 activates TRAF2 and XBP1/122896017 [XBP1].
  TRAF2 activates MAP3K5.
  MAP3K5 activates MAP2K7.
  MAP2K7 activates MAPK10/MAPK8/MAPK9.
  XBP1/122896017 [XBP1] activates DDIT3.
  BCL2 inhibits BAX/BAK1.
  BAX/BAK1 activates CAPN1/CAPN2.
  CAPN1/CAPN2 activates 122912245 [CASP12].

Genes
  122892258: dolichyl-diphosphooligosaccharide---protein glycosyltransferase subunit 4 [K00730]
  OST4 (122915234): dolichyl-diphosphooligosaccharide---protein glycosyltransferase subunit 4 [K00730]
  MOGS (122915012): mannosyl-oligosaccharide glucosidase [K01228; EC 3.2.1.106]
  MAN1C1 (122899594): mannosyl-oligosaccharide 1,2-alpha-mannosidase IC isoform X1 [K01230; EC 3.2.1.113]
  MAN1A2 (122900381): mannosyl-oligosaccharide 1,2-alpha-mannosidase IB [K01230; EC 3.2.1.113]
  MAN1A1 (122907099): mannosyl-oligosaccharide 1,2-alpha-mannosidase IA [K01230; EC 3.2.1.113]
  CAPN1 (122913101): calpain-1 catalytic subunit isoform X1 [K01367; EC 3.4.22.52]
  NGLY1 (122909037): peptide-N(4)-(N-acetyl-beta- glucosaminyl)asparagine amidase isoform X1 [K01456; EC 3.5.1.52]
  BAX (122911843): apoptosis regulator BAX [K02159]
  BCL2 (122902835): apoptosis regulator Bcl-2 isoform X1 [K02161]
  SKP1 (122891690): S-phase kinase-associated protein 1 [K03094]
  122900565: S-phase kinase-associated protein 1-like [K03094]
  122901954: S-phase kinase-associated protein 1-like [K03094]
  122904378: S-phase kinase-associated protein 1-like [K03094]
  122916724: S-phase kinase-associated protein 1-like [K03094]
  TRAF2 (122917083): TNF receptor-associated factor 2 isoform X1 [K03173; EC 2.3.2.27]
  EIF2S1 (122893967): eukaryotic translation initiation factor 2 subunit 1 [K03237]
  122905415: heat shock cognate 71 kDa protein-like [K03283]
  122911515: heat shock 70 kDa protein 1 [K03283]
  122911522: heat shock 70 kDa protein 1-like [K03283]
  HSPA8 (122912388): heat shock cognate 71 kDa protein [K03283]
  CUL1 (122905176): cullin-1 [K03347]
  CAPN2 (122918704): calpain-2 catalytic subunit [K03853; EC 3.4.22.53]
  RBX1 (122892604): E3 ubiquitin-protein ligase RBX1 [K03868; EC 2.3.2.32]
  122902420: E3 ubiquitin-protein ligase RBX1-like [K03868; EC 2.3.2.32]
  HSP90AA1 (122892921): heat shock protein HSP 90-alpha [K04079]
  122900394: heat shock protein HSP 90-beta-like [K04079]
  HSP90AB1 (122908716): heat shock protein HSP 90-beta [K04079]
  122912303: heat shock protein HSP 90-alpha-like [K04079]
  122918447: heat shock protein HSP 90-alpha-like [K04079]
  ATF4 (122891883): cyclic AMP-dependent transcription factor ATF-4 [K04374]
  MAP3K5 (122906270): mitogen-activated protein kinase kinase kinase 5 isoform X1 [K04426; EC 2.7.11.25]
  MAP2K7 (122909795): dual specificity mitogen-activated protein kinase kinase 7 isoform X1 [K04431; EC 2.7.12.2]
  MAPK10 (122889452): mitogen-activated protein kinase 10 isoform X1 [K04440; EC 2.7.11.24]
  MAPK8 (122900866): mitogen-activated protein kinase 8 isoform X1 [K04440; EC 2.7.11.24]
  MAPK9 (122915651): mitogen-activated protein kinase 9 isoform X1 [K04440; EC 2.7.11.24]
  DDIT3 (122892516): DNA damage-inducible transcript 3 protein [K04452]
  UBQLN2 (122897090): ubiquilin-2 [K04523]
  122897093: ubiquilin-2 [K04523]
  122914203: ubiquilin-3-like [K04523]
  UBQLN1 (122917656): ubiquilin-1 isoform X1 [K04523]
  UBQLN4 (122918285): ubiquilin-4 [K04523]
  UBE2J2 (122899325): ubiquitin-conjugating enzyme E2 J2 isoform X1 [K04554; EC 2.3.2.23]
  UBE2G2 (122908253): ubiquitin-conjugating enzyme E2 G2 isoform X1 [K04555; EC 2.3.2.23]
  PRKN (122902732): E3 ubiquitin-protein ligase parkin isoform X1 [K04556; EC 2.3.2.31]
  SSR4 (122897636): translocon-associated protein subunit delta isoform X1 [K04571]
  122912245: caspase 12 [K04741; EC 3.4.22.-]
  GANAB (122913008): neutral alpha-glucosidase AB isoform X1 [K05546; EC 3.2.1.207]
  NFE2L2 (122902626): nuclear factor erythroid 2-related factor 2 isoform X1 [K05638]
  UBE2D3 (122889324): ubiquitin-conjugating enzyme E2 D3 [K06689; EC 2.3.2.23]
  UBE2D2 (122890941): ubiquitin-conjugating enzyme E2 D2 [K06689; EC 2.3.2.23]
  UBE2D1 (122900687): ubiquitin-conjugating enzyme E2 D1 [K06689; EC 2.3.2.23]
  STT3B (122909051): dolichyl-diphosphooligosaccharide--protein glycosyltransferase subunit STT3B [K07151; EC 2.4.99.18]
  STT3A (122912412): dolichyl-diphosphooligosaccharide--protein glycosyltransferase subunit STT3A [K07151; EC 2.4.99.18]
  SEC61G (122904648): protein transport protein Sec61 subunit gamma [K07342]
  MBTPS2 (122897605): membrane-bound transcription factor site-2 protease isoform X1 [K07765; EC 3.4.24.85]
  SAR1B (122891594): GTP-binding protein SAR1b [K07953; EC 3.6.5.-]
  SAR1A (122900753): GTP-binding protein SAR1a [K07953; EC 3.6.5.-]
  CANX (122915778): calnexin [K08054]
  PDIA3 (122894456): protein disulfide-isomerase A3 [K08056; EC 5.3.4.1]
  CALR (122909675): calreticulin [K08057]
  PRKCSH (122909706): protein kinase C substrate 80K-H [K08288]
  MBTPS1 (122911184): membrane-bound transcription factor site-1 protease [K08653; EC 3.4.21.112]
  ERN1 (122906080): serine/threonine-protein kinase/endoribonuclease IRE1 [K08852; EC 2.7.11.1, 3.1.26.-]
  EIF2AK3 (122915073): eukaryotic translation initiation factor 2-alpha kinase 3 [K08860; EC 2.7.11.1]
  122896017: uncharacterized protein LOC122896017 [K09027]
  XBP1 (122903290): LOW QUALITY PROTEIN: X-box-binding protein 1 [K09027]
  ATF6B (122911345): cyclic AMP-dependent transcription factor ATF-6 beta [K09049]
  ATF6 (122918895): cyclic AMP-dependent transcription factor ATF-6 alpha [K09054]
  122915635: protein transport protein Sec61 subunit beta-like [K09481]
  SEC61B (122917414): protein transport protein Sec61 subunit beta [K09481]
  HSPA4L (122889110): heat shock protein 110kDa [K09485]
  HSPH1 (122907002): heat shock protein 110kDa [K09485]
  HYOU1 (122912349): hypoxia up-regulated 1 [K09486]
  HSP90B1 (122891090): endoplasmin [K09487]
  122897962: endoplasmin [K09487]
  HSPA5 (122917248): endoplasmic reticulum chaperone BiP [K09490; EC 5.6.1.10]
  122890056: dnaJ homolog subfamily A member 1 [K09502]
  122896403: dnaJ homolog subfamily A member 1-like [K09502]
  122899029: dnaJ homolog subfamily A member 1-like [K09502]
  122904542: dnaJ homolog subfamily A member 1-like [K09502]
  122905250: dnaJ homolog subfamily A member 1-like [K09502]
  122910422: dnaJ homolog subfamily A member 1-like [K09502]
  DNAJA1 (122917532): dnaJ homolog subfamily A member 1 [K09502]
  122917760: dnaJ homolog subfamily A member 1-like [K09502]
  DNAJA2 (122911478): DnaJ homolog subfamily A member 2 [K09503]
  DNAJB1 (122909543): DnaJ homolog subfamily B member 1 [K09507]
  DNAJB2 (122902337): DnaJ homolog subfamily B member 2 [K09508]
  DNAJB11 (122908784): DnaJ homolog subfamily B member 11 [K09517]
  122899805: DnaJ homolog subfamily B member 12 [K09518]
  DNAJB12 (122900779): DnaJ homolog subfamily B member 12 [K09518]
  DNAJC1 (122892448): DnaJ homolog subfamily C member 1 [K09521]
  DNAJC3 (122907194): DnaJ homolog subfamily C member 3 [K09523]
  DNAJC5B (122903951): DnaJ homolog subfamily C member 5 [K09525]
  DNAJC5G (122915788): DnaJ homolog subfamily C member 5 [K09525]
  DNAJC5 (122915879): DnaJ homolog subfamily C member 5 [K09525]
  DNAJC10 (122902657): dnaJ homolog subfamily C member 10 [K09530; EC 1.8.4.-]
  SEC63 (122904093): translocation protein SEC63 [K09540]
  CRYAA (122908256): crystallin, alpha A [K09541]
  CRYAB (122912269): crystallin, alpha B [K09542]
  BAG1 (122916723): BAG family molecular chaperone regulator 1 [K09555]
  BAG2 (122909403): BCL2-associated athanogene 2 [K09556]
  STUB1 (122895563): E3 ubiquitin-protein ligase CHIP [K09561; EC 2.3.2.27]
  HSPBP1 (122912182): hsp70-interacting protein [K09562]
  P4HB (122905884): protein disulfide-isomerase [K09580; EC 5.3.4.1]
  PDIA4 (122905179): protein disulfide-isomerase A4 [K09582; EC 5.3.4.1]
  PDIA6 (122915314): protein disulfide-isomerase A6 [K09584; EC 5.3.4.1]
  ERP29 (122903419): endoplasmic reticulum resident protein 29 [K09586]
  LMAN1 (122902847): protein ERGIC-53 [K10080]
  LMAN1L (122893042): lectin, mannose-binding 1-like [K10081]
  LMAN2 (122892343): vesicular integral-membrane protein VIP36 [K10082]
  EDEM1 (122909248): ER degradation enhancer, mannosidase alpha-like 1 [K10084]
  122916130: ER degradation enhancer, mannosidase alpha-like 2 [K10085]
  EDEM3 (122918620): ER degradation enhancer, mannosidase alpha-like 3 [K10086]
  OS9 (122891233): protein OS-9 [K10088]
  FBXO2 (122899451): F-box only protein 2 [K10099]
  122899453: F-box protein 6 [K10100]
  UBE2G1 (122906645): ubiquitin-conjugating enzyme E2 G1 [K10575; EC 2.3.2.23]
  UBE2J1 (122904682): ubiquitin-conjugating enzyme E2 J1 [K10578; EC 2.3.2.23]
  UBE4B (122899434): ubiquitin conjugation factor E4 B isoform X1 [K10597; EC 2.3.2.27]
  SYVN1 (122913095): E3 ubiquitin-protein ligase synoviolin isoform X1 [K10601; EC 2.3.2.27]
  AMFR (122911434): E3 ubiquitin-protein ligase AMFR [K10636; EC 2.3.2.36]
  MARCHF6 (122895959): E3 ubiquitin-protein ligase MARCHF6 [K10661; EC 2.3.2.27]
  RNF185 (122903244): E3 ubiquitin-protein ligase RNF185 [K10666; EC 2.3.2.27]
  RAD23A (122909673): UV excision repair protein RAD23 [K10839]
  RAD23B (122917375): UV excision repair protein RAD23 [K10839]
  ERO1A (122892897): ERO1-like protein alpha [K10950; EC 1.8.4.-]
  SEC61A2 (122891065): protein transport protein Sec61 subunit alpha isoform X1 [K10956]
  SEC61A1 (122909141): protein transport protein Sec61 subunit alpha [K10956]
  ERO1B (122900568): ERO1-like protein beta [K10976; EC 1.8.4.-]
  DERL1 (122904329): Derlin-1 [K11519]
  UGGT1 (122902774): UDP-glucose:glycoprotein glucosyltransferase 1 isoform X1 [K11718; EC 2.4.1.-]
  UGGT2 (122907195): UDP-glucose:glycoprotein glucosyltransferase 2 isoform X1 [K11718; EC 2.4.1.-]
  ATXN3 (122893958): ataxin-3 [K11863; EC 3.4.22.-]
  SEC62 (122908684): translocation protein SEC62 [K12275]
  RPN1 (122909145): dolichyl-diphosphooligosaccharide---protein glycosyltransferase subunit 1 (ribophorin I) [K12666]
  RPN2 (122916093): dolichyl-diphosphooligosaccharide---protein glycosyltransferase subunit 2 (ribophorin II) [K12667]
  DAD1 (122893292): dolichyl-diphosphooligosaccharide---protein glycosyltransferase subunit DAD1/OST2 [K12668]
  DDOST (122899532): dolichyl-diphosphooligosaccharide---protein glycosyltransferase subunit DDOST/WBP1 [K12670]
  SSR1 (122912565): translocon-associated protein subunit alpha isoform X1 [K13249]
  SSR2 (122918284): translocon-associated protein subunit beta [K13250]
  SSR3 (122908630): translocon-associated protein subunit gamma [K13251]
  VCP (122917497): transitional endoplasmic reticulum ATPase [K13525]
  YOD1 (122918739): ubiquitin thioesterase OTU1 [K13719; EC 3.1.2.-]
  TXNDC5 (122912632): thioredoxin domain-containing protein 5 [K13984; EC 5.3.4.1]
  DERL3 (122902016): Derlin-2/3 [K13989]
  DERL2 (122906655): Derlin-2/3 [K13989]
  CKAP4 (122891887): cytoskeleton-associated protein 4 [K13999]
  RRBP1 (122916287): ribosome-binding protein 1 [K14000]
  SIL1 (122891084): nucleotide exchange factor SIL1 [K14001]
  PREB (122915229): prolactin regulatory element-binding protein [K14003]
  SEC13 (122909207): protein SEC13 homolog isoform X1 [K14004]
  SEC31A (122889501): protein transport protein Sec31A isoform X1 [K14005]
  SEC31B (122901020): protein transport protein Sec31B isoform X1 [K14005]
  SEC23A (122894162): protein transport protein Sec23A [K14006]
  SEC23B (122916298): protein transport protein Sec23B [K14006]
  SEC24D (122889198): protein transport protein Sec24D isoform X1 [K14007]
  SEC24B (122889273): protein transport protein Sec24B isoform X1 [K14007]
  SEC24A (122891577): protein transport protein Sec24A isoform X1 [K14007]
  SEC24C (122900798): protein transport protein Sec24C isoform X1 [K14007]
  ERLEC1 (122916476): endoplasmic reticulum lectin 1 [K14008]
  BCAP31 (122897588): B-cell receptor-associated protein 31 [K14009]
  TRAM1L1 (122890147): translocating chain-associated membrane protein 1 [K14010]
  TRAM1 (122904529): translocating chain-associated membrane protein 1 [K14010]
  UBXN6 (122909858): UBX domain-containing protein 6 [K14011]
  NSFL1C (122916195): NSFL1 cofactor p47 isoform X1 [K14012]
  SVIP (122912790): small VCP/p97-interacting protein [K14014]
  NPLOC4 (122905892): nuclear protein localization protein 4 [K14015]
  UFD1 (122903165): ubiquitin fusion degradation protein 1 [K14016]
  PLAA (122917551): phospholipase A-2-activating protein [K14018]
  PPP1R15A (122911848): protein phosphatase 1 regulatory subunit 15A [K14019]
  WFS1 (122890556): wolfamin [K14020]
  BAK1 (122910577): bcl-2 homologous antagonist/killer [K14021]
  SELENOS (122893408): selenoprotein S [K14025]
  SEL1L (122894180): SEL1 protein [K14026]
  SEL1L2 (122916274): SEL1 protein [K14026]
  HERPUD1 (122911425): homocysteine-responsive endoplasmic reticulum-resident ubiquitin-like domain member 1 protein [K14027]
  TUSC3 (122889939): tumor suppressor candidate 3 isoform X1 [K19478]
  MAGT1 (122896785): magnesium transporter protein 1 [K19478]
  122917070: endoplasmic reticulum mannosyl-oligosaccharide 1,2-alpha-mannosidase-like isoform X1 [K23741; EC 3.2.1.209]
  122917072: endoplasmic reticulum mannosyl-oligosaccharide 1,2-alpha-mannosidase-like isoform X1 [K23741; EC 3.2.1.209]
  UBXN4 (122902702): UBX domain-containing protein 1/4 [K24348]
  UBXN1 (122913012): UBX domain-containing protein 1/4 [K24348]
  UBXN2A (122915273): UBX domain-containing protein 2A [K24349]
  UBXN8 (122889913): UBX domain-containing protein 8 [K24351]
  OSTC (122889276): oligosaccharyltransferase complex subunit OSTC [K26501]
  122901944: transmembrane protein 258 [K26502]
  TMEM258 (122912989): transmembrane protein 258 [K26502]
  KRTCAP2 (122918265): dolichyl-diphosphooligosaccharide--protein glycosyltransferase subunit KCP2 [K28202]

The pathway described above: Protein processing in endoplasmic reticulum - Neogale vison (American mink)
KEGG pathway nvs04141
Class: Genetic Information Processing > Folding, sorting and degradation
